Pathway: Nitrogen metabolism - Oncorhynchus clarkii lewisi (westslope cutthroat trout)
KEGG pathway ocla00910
Organism: Oncorhynchus clarkii lewisi (westslope cutthroat trout) (Eukaryotes > Animals > Fishes > other Teleostei)
The steps and any description are KEGG's general ones. This genome's genes are matched to them by orthology.
Class: Metabolism > Energy metabolism

[Reactions]
  Ammonia => Carbamoyl phosphate. 2 ATP + Ammonia + CO2 + H2O <=> 2 ADP + Orthophosphate + Carbamoyl phosphate (R00149, EC 6.3.4.16). Catalysed by carbamoyl-phosphate synthase (ammonia): cps1 (139401342).
  Ammonia => L-Glutamine. ATP + L-Glutamate + Ammonia <=> ADP + Orthophosphate + L-Glutamine (R00253, EC 6.3.1.2). Catalysed by glutamine synthetase: 139376120, 139386487, 139406740, 139409954, 139410229.
  L-Glutamate <=> Ammonia. L-Glutamate + NAD+ + H2O <=> 2-Oxoglutarate + Ammonia + NADH + H+ (R00243, EC 1.4.1.3). Catalysed by glutamate dehydrogenase (NAD(P)+): 139376616, 139381215, 139410636.
  L-Glutamate <=> Ammonia. L-Glutamate + NADP+ + H2O <=> 2-Oxoglutarate + Ammonia + NADPH + H+ (R00248, EC 1.4.1.3). Catalysed by glutamate dehydrogenase (NAD(P)+): 139376616, 139381215, 139410636.
  CO2 => HCO3-. HCO3- + H+ <=> CO2 + H2O (R10092, EC 4.2.1.1). Catalysed by carbonic anhydrase: 139367386, ca5a (139370633), 139377302, 139379356, 139385067, 139387120, 139387459, 139405737, ca12 (139407459), car15 (139408742), ca9 (139409836), ca7 (139412159), ca6 (139416946); carbonic anhydrase 2: 139367123, 139377337, cahz (139386478); carbonic anhydrase 4: 139382885, 139385635, 139386764, 139386765, 139387137, ca4a (139417937), 139420873, 139422498.
